L-nicotianamine biosynthesis

Organism: Ananas comosus
Source: PineappleCyc enzyme list, placed on PMN pathways by enzyme name (computationally predicted pathway/genome database)

Identifier: PWY-5957
Synonyms: NA biosynthesis
Pathway class: Secondary Metabolite Biosynthesis
Evidence in the reference record: experimental
References: PMID 14690510

Summary (from the reference record of this pathway):
L-nicotianamine (NA) is ubiquitous throughout the plant kingdom acting as general chelator and is implicated in the maintenance of Fe homeostasis. Several studies have shown that L-nicotianamine is involved in long distance transport of metal ions and is directly associated with the regulation of metal transfer within cells [PMID 12782722]. L-nicotianamine is present in all plant organs but is never secreted out. Thus, NA has a physiological role in iron-trafficking internally [PMID 10069850]. Studies with transgenic Nicotiana tabacum plants have shown that L-nicotianamine affects flower morphogenesis at very low concentrations, normal flower development requires higher NA concentrations. L-nicotianamine and iron are required for normal flower development [PMID 12782722].

Reactions in order:
1. S-adenosyl-L-methionine => 3 H+ + L-nicotianamine + 3 S-methyl-5'-thioadenosine (EC 2.5.1.43; 2.5.1.43-RXN)
   enzyme: nicotianamine synthase, encoded by Aco002547

Genes (1): Aco002547
